LOC104226164 targets
Nicotiana sylvestris, PlantRegMap

Genes with the motif in their promoter (398):
LOC104221148 LOC104242219 LOC104239913 LOC104227081 LOC104234996 LOC104242010 LOC104249713 LOC104220040 LOC104223123 LOC104243733 LOC104236225 LOC104243457 LOC104227088 LOC104238468 LOC104228851 LOC104217229 LOC104218020 LOC104228247 LOC104229538 LOC104244790 LOC104238225 LOC104241968 LOC104222956 LOC104231514 LOC104229696
LOC104235472 LOC104244986 LOC104220147 LOC104227034 LOC104228120 LOC104244703 LOC104218729 LOC104210044 LOC104212937 LOC104217970 LOC104225871 LOC104216170 LOC104228484 LOC104243839 LOC104227190 LOC104234249 LOC104249849 LOC104237566 LOC104235232 LOC104210269 LOC104230662 LOC104240808 LOC104216701 LOC104245867 LOC104234230
LOC104244809 LOC104216454 LOC104224607 LOC104244489 LOC104226726 LOC104219037 LOC104230310 LOC104226778 LOC104235447 LOC104214112 LOC104218870 LOC104238913 LOC104220103 LOC104215515 LOC104224081 LOC104241803 LOC104221372 LOC104233993 LOC104234281 LOC104230061 LOC104233678 LOC104217814 LOC104213333 LOC104240931 LOC104226938
LOC104212391 LOC104248533 LOC104230039 LOC104249070 LOC104229602 LOC104219952 LOC104228055 LOC104241466 LOC104246162 LOC104232047 LOC104236897 TRNAD-GUC LOC104244099 LOC104212655 TRNAP-UGG LOC104231070 LOC104212014 LOC104235570 LOC104246398 LOC104224509 LOC104211984 LOC104213687 LOC104217751 LOC104227528 LOC104227511
LOC104246473 LOC104246443 LOC104232003 LOC104239605 LOC104225476 LOC104216453 LOC104234252 LOC104226681 LOC104225202 LOC104243389 LOC104235305 LOC104245752 LOC104226680 LOC104210332 LOC104220324 LOC104216351 LOC104212516 LOC104238091 LOC104242519 LOC104242953 LOC104223267 LOC104230744 LOC104241385 LOC104216328 LOC104238310
LOC104232419 LOC104215116 LOC104211282 LOC104243965 LOC104246248 LOC104213131 LOC104235302 LOC104219444 LOC104217902 LOC104245460 LOC104249227 LOC104212621 LOC104233242 LOC104210209 LOC104230520 LOC104249407 LOC104245017 LOC104240164 LOC104217872 LOC104244091 LOC104244208 LOC104243562 LOC104210925 LOC104246760 LOC104211432
LOC104245830 LOC104240323 LOC104211099 LOC104244270 LOC104210673 LOC104241179 LOC104232543 LOC104227385 LOC104234957 LOC104210618 LOC104249705 LOC104243750 LOC104215203 LOC104240550 LOC104211075 LOC104226365 LOC104228940 LOC104236745 LOC104233059 LOC104239253 LOC104248337 LOC104215039 LOC104227841 LOC104241386 LOC104241658
LOC104226602 LOC104235569 LOC104231540 LOC104230574 LOC104245450 LOC104218910 LOC104233073 LOC104221553 LOC104225958 LOC104227655 LOC104241838 LOC104234831 LOC104230099 LOC104239211 LOC104237966 LOC104231412 LOC104242169 LOC104229008 LOC104249727 LOC104218065 LOC104227205 LOC104247034 LOC104227574 LOC104246563 LOC104226883
LOC104231251 LOC104235258 LOC104243085 LOC104223399 LOC104241341 LOC104215572 LOC104233206 LOC104238926 LOC104247422 LOC104223523 LOC104229057 TRNAN-GUU LOC104218451 LOC104213572 LOC104247263 LOC104244791 LOC104239607 LOC104246403 LOC104217603 LOC104228731 LOC104218971 LOC104236893 LOC104212849 LOC104225663 LOC104244368
LOC104216641 LOC104245924 LOC104235544 LOC104211458 LOC104233045 LOC104244324 LOC104220835 LOC104223168 LOC104230044 LOC104231413 LOC104237761 LOC104243494 LOC104219948 LOC104229048 LOC104237604 LOC104236625 LOC104222391 LOC104215255 LOC104224350 LOC104237376 LOC104236860 LOC104234983 LOC104242488 LOC104245124 LOC104231564
LOC104229228 LOC104213839 LOC104234598 LOC104212629 LOC104227377 TRNAY-GUA LOC104244323 LOC104214710 LOC104214406 LOC104215666 LOC104233240 LOC104229582 LOC104226124 LOC104212138 TRNAK-UUU LOC104240842 LOC104242283 LOC104215207 TRNAV-AAC LOC104242223 LOC104243572 LOC104244464 LOC104212072 LOC104215842 LOC104217281
LOC104231764 LOC104220168 LOC104237688 LOC104213971 LOC104224966 LOC104225069 LOC104231147 LOC104229262 LOC104218147 LOC104241777 LOC104212293 LOC104246571 LOC104236276 LOC104230728 LOC104229986 LOC104226573 LOC104244408 LOC104224998 LOC104227605 LOC104215899 LOC104215308 LOC104231607 LOC104216415 LOC104226195 LOC104220280
LOC104216318 LOC104211391 LOC104249493 LOC104231284 LOC104239894 LOC104241188 LOC104236496 LOC104242142 LOC104210082 LOC104222374 LOC104229739 LOC104213720 LOC104237402 LOC104221061 LOC104233221 LOC104219455 LOC104226835 LOC104214941 LOC104221744 LOC104231116 LOC104247616 LOC104221170 LOC104216019 LOC104224126 LOC104220066
LOC104247523 LOC104244196 LOC104224264 LOC104217189 LOC104219452 LOC104226692 LOC104220876 LOC104229430 LOC104218510 LOC104215709 LOC104213278 LOC104237638 LOC104240146 LOC104241598 LOC104239165 LOC104218883 LOC104249848 LOC104235853 LOC104213848 LOC104225949 LOC104209990 LOC104229106 LOC104224765 LOC104217208 LOC104216005
LOC104223894 LOC104211436 LOC104237123 LOC104234844 LOC104225386 LOC104222696 LOC104236086 LOC104229077 LOC104222461 LOC104237453 LOC104233379 LOC104244932 LOC104223028 LOC104243658 LOC104227593 LOC104234984 LOC104222897 LOC104249560 LOC104237927 LOC104246872 LOC104247986 LOC104247305 LOC104219771 LOC104213707 LOC104222352
LOC104245812 LOC104236779 LOC104239640 LOC104231319 LOC104219435 LOC104240382 LOC104218549 LOC104218388 LOC104246138 LOC104233420 LOC104218572 LOC104225050 LOC104232469 LOC104228504 LOC104245901 LOC104210083 LOC104220014 LOC104235708 LOC104227502 LOC104239702 LOC104230026 LOC104247292 LOC104235414
